# Glycine, serine and threonine metabolism - Cinclus cinclus (white-throated dipper)
KEGG pathway ccic00260
Organism: Cinclus cinclus (white-throated dipper) (Eukaryotes > Animals > Birds > Passeriformes)
Genes are placed on KEGG's reference pathway by orthology. The organism may not use every step.
Only part of this genome's gene assignments is listed here.
Class: Metabolism > Amino acid metabolism

Serine biosynthesis, glycerate-3P => serine (module M00020, complete in this genome):
1. 3-Phospho-D-glycerate <=> 3-Phosphonooxypyruvate. 3-Phospho-D-glycerate + NAD+ <=> 3-Phosphonooxypyruvate + NADH + H+ (R01513, EC 1.1.1.95). Catalysed by D-3-phosphoglycerate dehydrogenase / 2-oxoglutarate reductase: PHGDH (134046882).
2. 3-Phosphonooxypyruvate <=> O-Phospho-L-serine. O-Phospho-L-serine + 2-Oxoglutarate <=> 3-Phosphonooxypyruvate + L-Glutamate (R04173, EC 2.6.1.52). Catalysed by phosphoserine aminotransferase: PSAT1 (134056568).
3. O-Phospho-L-serine => L-Serine. O-Phospho-L-serine + H2O <=> L-Serine + Orthophosphate (R00582, EC 3.1.3.3). Catalysed by phosphoserine phosphatase: PSPH (134052638).

Betaine biosynthesis, choline => betaine (module M00555, complete in this genome):
1. Choline => Betaine aldehyde. Choline + Acceptor <=> Betaine aldehyde + Reduced acceptor (R01025, EC 1.1.99.1). Catalysed by choline dehydrogenase: CHDH (134048845).
2. Betaine aldehyde => Betaine. Betaine aldehyde + NAD+ + H2O <=> Betaine + NADH + 2 H+ (R02565, EC 1.2.1.8). Catalysed by aldehyde dehydrogenase family 7 member A1: ALDH7A1 (134056343). Alternatively: Betaine aldehyde + NADP+ + H2O <=> Betaine + NADPH + 2 H+ (R02566, EC 1.2.1.8). Catalysed by aldehyde dehydrogenase family 7 member A1: ALDH7A1.

Glycine cleavage system (module M00621, complete in this genome):
1. Glycine + Lipoylprotein <=> [Protein]-S8-aminomethyldihydrolipoyllysine + CO2 (R03425, EC 1.4.4.2). Catalysed by glycine cleavage system P protein (glycine dehydrogenase): GLDC (134056814).
2. [Protein]-S8-aminomethyldihydrolipoyllysine + Tetrahydrofolate <=> Dihydrolipoylprotein + 5,10-Methylenetetrahydrofolate + Ammonia (R04125, EC 2.1.2.10). Catalysed by glycine cleavage system T protein (aminomethyltransferase): AMT (134048857).
3. Dihydrolipoylprotein => Lipoylprotein. Dihydrolipoylprotein + NAD+ <=> Lipoylprotein + NADH + H+ (R03815, EC 1.8.1.4). Catalysed by dihydrolipoyl dehydrogenase: DLD (134043395).
4. From the substrate of step 2: Glycine + Tetrahydrofolate => Ammonia + 5,10-Methylenetetrahydrofolate. Glycine + Tetrahydrofolate + NAD+ <=> 5,10-Methylenetetrahydrofolate + Ammonia + CO2 + NADH + H+ (R01221, EC 1.4.1.27). Catalysed by glycine cleavage system P protein (glycine dehydrogenase): GLDC; dihydrolipoyl dehydrogenase: DLD; glycine cleavage system T protein (aminomethyltransferase): AMT; glycine cleavage system H protein: GCSH (134048396).

Betaine metabolism, animals, betaine => glycine (module M00974, complete in this genome):
1. Betaine => N,N-Dimethylglycine. Betaine + L-Homocysteine <=> N,N-Dimethylglycine + L-Methionine (R02821, EC 2.1.1.5). Catalysed by betaine-homocysteine S-methyltransferase: 134056554.
2. N,N-Dimethylglycine => Sarcosine. N,N-Dimethylglycine + Tetrahydrofolate + Electron-transferring flavoprotein <=> Sarcosine + 5,10-Methylenetetrahydrofolate + Reduced electron-transferring flavoprotein (R01565, EC 1.5.8.4). Catalysed by dimethylglycine dehydrogenase: DMGDH (134056500).
3. Sarcosine => Glycine. Sarcosine + Tetrahydrofolate + Electron-transferring flavoprotein <=> Glycine + 5,10-Methylenetetrahydrofolate + Reduced electron-transferring flavoprotein (R00611, EC 1.5.8.3). Catalysed by sarcosine dehydrogenase: SARDH (134051727).

Cysteine biosynthesis, homocysteine + serine => cysteine (module M00338, complete in this genome):
1. L-Serine + L-Homocysteine => L-Cystathionine. L-Serine + L-Homocysteine <=> L-Cystathionine + H2O (R01290, EC 4.2.1.22). Catalysed by cystathionine beta-synthase: 134057934, 134058111.
2. L-Cystathionine <=> L-Cysteine. L-Cystathionine + H2O <=> L-Cysteine + Ammonia + 2-Oxobutanoate (R01001, EC 4.4.1.1). Catalysed by cystathionine gamma-lyase: CTH (134047032).

Creatine pathway (module M00047, complete in this genome):
1. L-Arginine => Guanidinoacetate. L-Arginine + Glycine <=> L-Ornithine + Guanidinoacetate (R00565, EC 2.1.4.1). Catalysed by glycine amidinotransferase: GATM (134049215).
2. Guanidinoacetate => Creatine. S-Adenosyl-L-methionine + Guanidinoacetate <=> S-Adenosyl-L-homocysteine + Creatine (R01883, EC 2.1.1.2). Catalysed by guanidinoacetate N-methyltransferase: GAMT (134054513).
3. Creatine => Phosphocreatine. ATP + Creatine <=> ADP + Phosphocreatine (R01881, EC 2.7.3.2). Catalysed by creatine kinase: CKB (134045128), CKMT1A (134049120), CKMT2 (134056408); creatine kinase M-type: 134055979.
4. Phosphocreatine => Creatinine. Phosphocreatine <=> Creatinine + Orthophosphate (R07420). Non-enzymatic.

Betaine degradation, bacteria, betaine => pyruvate (module M00975, partly present):
1. Betaine => N,N-Dimethylglycine. Reaction R13016.
2. N,N-Dimethylglycine => Sarcosine. Reaction R01565 (DMGDH), as in step 2 of module M00974.
3. Sarcosine => Glycine. Sarcosine + H2O + Oxygen <=> Glycine + Formaldehyde + Hydrogen peroxide (R00610, EC 1.5.3.1). Catalysed by sarcosine oxidase / L-pipecolate oxidase: PIPOX (134052622).
4. Glycine <=> L-Serine. 5,10-Methylenetetrahydrofolate + Glycine + H2O <=> Tetrahydrofolate + L-Serine (R00945, EC 2.1.2.1). Catalysed by glycine hydroxymethyltransferase: SHMT1 (134050396), SHMT2 (134054912).
5. L-Serine => Pyruvate. L-Serine <=> Pyruvate + Ammonia (R00220, EC 4.3.1.17, 4.3.1.19). Catalysed by threonine dehydratase: 134046353; L-serine/L-threonine ammonia-lyase: SDSL (134050937).

Further reactions:
L-Threonine <=> Glycine. L-Threonine <=> Glycine + Acetaldehyde (R00751, EC 4.1.2.48). Catalysed by threonine aldolase: 134052113.
Glycine => Glyoxylate. Glycine + H2O + Oxygen <=> Glyoxylate + Ammonia + Hydrogen peroxide (R00366, EC 1.4.3.3). Catalysed by D-amino-acid oxidase: DAO (134051022).
Glycine <=> Sarcosine. S-Adenosyl-L-methionine + Glycine <=> S-Adenosyl-L-homocysteine + Sarcosine (R00367, EC 2.1.1.20). Catalysed by glycine N-methyltransferase: GNMT (134042311).
Glycine <=> L-2-Amino-3-oxobutanoic acid. Acetyl-CoA + Glycine <=> CoA + L-2-Amino-3-oxobutanoic acid (R00371, EC 2.3.1.29). Catalysed by glycine C-acetyltransferase: GCAT (134043608).
Aminoacetone => Methylglyoxal. Aminoacetone + H2O + Oxygen <=> Methylglyoxal + Ammonia + Hydrogen peroxide (R02529, EC 1.4.3.21, 1.4.3.4). Catalysed by monoamine oxidase: 134057929, 134057930; primary-amine oxidase: 134053053, 134053054, AOC3 (134053108).
Glycine <=> Glyoxylate. Glycine + 2-Oxoglutarate <=> Glyoxylate + L-Glutamate (R00372, EC 2.6.1.44). Catalysed by alanine-glyoxylate transaminase / (R)-3-amino-2-methylpropionate-pyruvate transaminase: AGXT2 (134056553); alanine-glyoxylate transaminase / serine-glyoxylate transaminase / serine-pyruvate transaminase: AGXT (134047748).
Glycine => 5-Aminolevulinate. Succinyl-CoA + Glycine <=> 5-Aminolevulinate + CoA + CO2 (R00830, EC 2.3.1.37). Catalysed by 5-aminolevulinate synthase: ALAS1 (134048710).
Glycine <=> L-Allothreonine. L-Allothreonine <=> Glycine + Acetaldehyde (R06171, EC 4.1.2.48). Catalysed by threonine aldolase: 134052113.
L-Threonine => 2-Oxobutanoate. L-Threonine <=> 2-Oxobutanoate + Ammonia (R00996, EC 4.3.1.19). Catalysed by threonine dehydratase: 134046353; L-serine/L-threonine ammonia-lyase: SDSL.
L-Threonine => L-2-Amino-3-oxobutanoic acid. L-Threonine + NAD+ <=> L-2-Amino-3-oxobutanoic acid + NADH + H+ (R01465, EC 1.1.1.103). Catalysed by threonine 3-dehydrogenase: 134042374.
L-Serine <=> Hydroxypyruvate. L-Serine + Pyruvate <=> Hydroxypyruvate + L-Alanine (R00585, EC 2.6.1.51). Catalysed by alanine-glyoxylate transaminase / serine-glyoxylate transaminase / serine-pyruvate transaminase: AGXT.
L-Serine <=> Glycine. L-Serine + Glyoxylate <=> Hydroxypyruvate + Glycine (R00588, EC 2.6.1.45). Catalysed by alanine-glyoxylate transaminase / serine-glyoxylate transaminase / serine-pyruvate transaminase: AGXT.
L-Serine <=> D-Serine (R00589, EC 5.1.1.18). Catalysed by serine racemase: SRR (134052652).
D-Serine <=> Pyruvate. D-Serine <=> Pyruvate + Ammonia (R00221, EC 4.3.1.18). Catalysed by D-serine ammonia-lyase: 134044081.
L-Serine => L-Cysteine. L-Serine + Hydrogen sulfide <=> L-Cysteine + H2O (R00891, EC 4.2.1.22). Catalysed by cystathionine beta-synthase: 134057934, 134058111.
D-Glycerate <=> Hydroxypyruvate. D-Glycerate + NAD+ <=> Hydroxypyruvate + NADH + H+ (R01388, EC 1.1.1.81). Catalysed by glyoxylate/hydroxypyruvate reductase: GRHPR (134056635).
D-Glycerate <=> Hydroxypyruvate. D-Glycerate + NADP+ <=> Hydroxypyruvate + NADPH + H+ (R01392, EC 1.1.1.79, 1.1.1.81). Catalysed by glyoxylate/hydroxypyruvate reductase: GRHPR.
D-Glycerate => 2-Phospho-D-glycerate. D-Glycerate + ATP <=> 2-Phospho-D-glycerate + ADP (R08572, EC 2.7.1.165). Catalysed by glycerate 2-kinase: GLYCTK (134048689).
2-Phospho-D-glycerate <=> 3-Phospho-D-glycerate (R01518, EC 5.4.2.11). Catalysed by 2,3-bisphosphoglycerate-dependent phosphoglycerate mutase: PGAM1 (134045981); bisphosphoglycerate/phosphoglycerate mutase: BPGM (134043875).

Modules complete in this genome:
Serine biosynthesis, glycerate-3P => serine (M00020)
Cysteine biosynthesis, homocysteine + serine => cysteine (M00338)
Creatine pathway (M00047)
Betaine biosynthesis, choline => betaine (M00555)
Glycine cleavage system (M00621)
Betaine metabolism, animals, betaine => glycine (M00974)
